# Xylene degradation - Alcaligenes aquatilis
KEGG pathway aaqu00622
Organism: Alcaligenes aquatilis (Prokaryotes > Bacteria > Betaproteobacteria > Alcaligenes)
Genes are placed on KEGG's reference pathway by orthology. The organism may not use every step.
Only part of this genome's gene assignments is listed here.
Class: Metabolism > Xenobiotics biodegradation and metabolism

Benzoate degradation, benzoate => catechol / methylbenzoate => methylcatechol (module M00551, complete in this genome)
1) Benzoate => (1R,6S)-1,6-Dihydroxycyclohexa-2,4-diene-1-carboxylate. Benzoate + NADH + H+ + Oxygen <=> (1R,6S)-1,6-Dihydroxycyclohexa-2,4-diene-1-carboxylate + NAD+ (R05621, EC 1.14.12.10). Catalysed by benzoate/toluate 1,2-dioxygenase subunit alpha: D3M96_09780; benzoate/toluate 1,2-dioxygenase subunit beta: D3M96_08270, benB (D3M96_09785).
2) (1R,6S)-1,6-Dihydroxycyclohexa-2,4-diene-1-carboxylate => Catechol. (1R,6S)-1,6-Dihydroxycyclohexa-2,4-diene-1-carboxylate + NAD+ <=> Catechol + NADH + CO2 + H+ (R00813, EC 1.3.1.25). Catalysed by dihydroxycyclohexadiene carboxylate dehydrogenase: D3M96_09795.
3) New starting compound: Toluate => cis-1,2-Dihydroxy-4-methylcyclohexa-3,5-diene-1-carboxylate. Toluate + Oxygen + NADH + H+ <=> cis-1,2-Dihydroxy-4-methylcyclohexa-3,5-diene-1-carboxylate + NAD+ (R05290, EC 1.14.12.-). Catalysed by benzoate/toluate 1,2-dioxygenase subunit alpha: D3M96_09780; benzoate/toluate 1,2-dioxygenase subunit beta: D3M96_08270, benB.
4) cis-1,2-Dihydroxy-4-methylcyclohexa-3,5-diene-1-carboxylate => 4-Methylcatechol. cis-1,2-Dihydroxy-4-methylcyclohexa-3,5-diene-1-carboxylate + NAD+ <=> 4-Methylcatechol + CO2 + NADH + H+ (R05292, EC 1.3.1.67). Catalysed by dihydroxycyclohexadiene carboxylate dehydrogenase: D3M96_09795.
5) New starting compound: o-Toluate => 1,2-Dihydroxy-6-methylcyclohexa-3,5-dienecarboxylate. o-Toluate + Oxygen + NADH + H+ <=> 1,2-Dihydroxy-6-methylcyclohexa-3,5-dienecarboxylate + NAD+ (R05428, EC 1.14.12.-). Catalysed by benzoate/toluate 1,2-dioxygenase subunit alpha: D3M96_09780; benzoate/toluate 1,2-dioxygenase subunit beta: D3M96_08270, benB.
6) 1,2-Dihydroxy-6-methylcyclohexa-3,5-dienecarboxylate => 2,3-Dihydroxytoluene. 1,2-Dihydroxy-6-methylcyclohexa-3,5-dienecarboxylate + NAD+ <=> 2,3-Dihydroxytoluene + NADH + CO2 + H+ (R05314, EC 1.3.1.68). Catalysed by dihydroxycyclohexadiene carboxylate dehydrogenase: D3M96_09795.
7) New starting compound: m-Methylbenzoate => 1,6-Dihydroxy-5-methylcyclohexa-2,4-dienecarboxylate. m-Methylbenzoate + NADH + Oxygen + H+ <=> 1,6-Dihydroxy-5-methylcyclohexa-2,4-dienecarboxylate + NAD+ (R05665, EC 1.14.12.-). Catalysed by benzoate/toluate 1,2-dioxygenase subunit alpha: D3M96_09780; benzoate/toluate 1,2-dioxygenase subunit beta: D3M96_08270, benB.
8) 1,6-Dihydroxy-5-methylcyclohexa-2,4-dienecarboxylate => 2,3-Dihydroxytoluene. 1,6-Dihydroxy-5-methylcyclohexa-2,4-dienecarboxylate + NAD+ <=> 2,3-Dihydroxytoluene + CO2 + NADH + H+ (R05309, EC 1.3.1.-). Catalysed by dihydroxycyclohexadiene carboxylate dehydrogenase: D3M96_09795.

Further reactions
2-Hydroxy-2,4-pentadienoate => 4-Hydroxy-2-oxopentanoate. 2-Hydroxy-2,4-pentadienoate + H2O <=> 4-Hydroxy-2-oxopentanoate (R02601, EC 4.2.1.80). Catalysed by 2-keto-4-pentenoate hydratase: D3M96_01475, D3M96_14810.
4-Hydroxy-2-oxopentanoate => Pyruvate + Acetaldehyde. Acetaldehyde + Pyruvate <=> 4-Hydroxy-2-oxopentanoate (R00750, EC 4.1.3.39). Catalysed by 4-hydroxy 2-oxovalerate aldolase: dmpG (D3M96_14820).
Acetaldehyde <=> Acetyl-CoA. Acetaldehyde + CoA + NAD+ <=> Acetyl-CoA + NADH + H+ (R00228, EC 1.2.1.10). Catalysed by acetaldehyde dehydrogenase: D3M96_14815.
4-Methylcatechol => 2-Hydroxy-5-methyl-cis,cis-muconic semialdehyde. 4-Methylcatechol + Oxygen <=> 2-Hydroxy-5-methyl-cis,cis-muconic semialdehyde (R05295, EC 1.13.11.2). Catalysed by catechol 2,3-dioxygenase: D3M96_10490.
2-Hydroxy-5-methyl-cis,cis-muconate <=> 2-Oxo-5-methyl-cis-muconate (R05389, EC 5.3.2.6). Catalysed by 4-oxalocrotonate tautomerase: D3M96_02665, D3M96_03700.
Toluate => cis-1,2-Dihydroxy-4-methylcyclohexa-3,5-diene-1-carboxylate. Toluate + Oxygen + NADPH + H+ <=> cis-1,2-Dihydroxy-4-methylcyclohexa-3,5-diene-1-carboxylate + NADP+ (R05291, EC 1.14.12.-). Catalysed by benzoate/toluate 1,2-dioxygenase subunit alpha: D3M96_09780; benzoate/toluate 1,2-dioxygenase subunit beta: D3M96_08270, benB.
cis-1,2-Dihydroxy-4-methylcyclohexa-3,5-diene-1-carboxylate => 4-Methylcatechol. cis-1,2-Dihydroxy-4-methylcyclohexa-3,5-diene-1-carboxylate + NADP+ <=> 4-Methylcatechol + CO2 + NADPH + H+ (R05293, EC 1.3.1.67). Catalysed by dihydroxycyclohexadiene carboxylate dehydrogenase: D3M96_09795.
2,3-Dihydroxytoluene => 2-Hydroxy-6-keto-2,4-heptadienoate. 2,3-Dihydroxytoluene + Oxygen <=> 2-Hydroxy-6-keto-2,4-heptadienoate (R04089, EC 1.13.11.2). Catalysed by catechol 2,3-dioxygenase: D3M96_10490.

Modules complete in this genome
Benzoate degradation, benzoate => catechol / methylbenzoate => methylcatechol (M00551)
